# VWF
Organism: Macaca mulatta

Receptors in cell-cell communication lists:
- GP1BA: listed by ConnectomeDB2025; inferred from the human pair; PMID 12087105, 12183630, 6336654
- GP9: listed by ConnectomeDB2025; inferred from the human pair; PMID 12361948
- ITGA2B: listed by ConnectomeDB2025; inferred from the human pair; PMID 1737795
- ITGA4: listed by ConnectomeDB2025; inferred from the human pair; PMID 10816592
- ITGA9: listed by ConnectomeDB2025; inferred from the human pair; PMID 10816592
- ITGAV: listed by ConnectomeDB2025; inferred from the human pair; PMID 18927433
- ITGB1: listed by ConnectomeDB2025; inferred from the human pair; PMID 10816592
- ITGB3: listed by ConnectomeDB2025; inferred from the human pair; PMID 1737795, 18927433
- LRP1: listed by ConnectomeDB2025; inferred from the human pair; PMID 22234691
- SCARA5: listed by ConnectomeDB2025; inferred from the human pair; PMID 31126000
- SELP: listed by ConnectomeDB2025; inferred from the human pair; PMID 16418330
- STAB2: listed by ConnectomeDB2025; inferred from the human pair; PMID 30124466